Malonyl-CoA biosynthesis in Sphingobacterium haloxyli

Class: Lipid metabolism. Proteins placed by automatic annotation (unreviewed entries).

Sub-pathway: malonyl-CoA from acetyl-CoA
Step 1 of 1: biotin carboxylase (EC 6.3.4.14). Genes: accC (C5745_10915, A0A2S9J3H0)
  N(6)-biotinyl-L-lysyl-[protein] + hydrogencarbonate + ATP = N(6)-carboxybiotinyl-L-lysyl-[protein] + ADP + phosphate + H(+) [RHEA:13501]
Step 1 of 1: acetyl-CoA carboxytransferase (EC 2.1.3.15). Genes: accA (C5745_12360, A0A2S9J326), accD (C5745_10410, A0A2S9J362)
  N(6)-carboxybiotinyl-L-lysyl-[protein] + acetyl-CoA = N(6)-biotinyl-L-lysyl-[protein] + malonyl-CoA [RHEA:54728]
